Ribosome biogenesis in eukaryotes - Microcella alkaliphila
KEGG pathway malk03008
Organism: Microcella alkaliphila (Prokaryotes > Bacteria > Actinomycetota > Microcella)
Projected from a reference pathway through KEGG orthologs, so not all of it need apply to this organism.
Class: Genetic Information Processing > Translation

Genes
  rnc (MalAC0309_0971): ribonuclease III [K03685; EC 3.1.26.3]
  MalAC0309_1926: oligoribonuclease [K13288; EC 3.1.-.-]
